# GnRH signaling pathway - Ornithorhynchus anatinus (platypus)
KEGG pathway oaa04912
Organism: Ornithorhynchus anatinus (platypus) (Eukaryotes > Animals > Mammals > Monotremata)
Derived from the reference map by orthology, which does not show that the pathway is active here.
Class: Organismal Systems > Endocrine system

Gonadotropin-releasing hormone (GnRH) secretion from the hypothalamus acts upon its receptor in the anterior pituitary to regulate the production and release of the gonadotropins, LH and FSH. The GnRHR is coupled to Gq/11 proteins to activate phospholipase C which transmits its signal to diacylglycerol (DAG) and inositol 1,4,5-trisphosphate (IP3). DAG activates the intracellular protein kinase C (PKC) pathway and IP3 stimulates release of intracellular calcium. In addition to the classical Gq/11, coupling of Gs is occasionally observed in a cell-specific fashion. Signaling downstream of protein kinase C (PKC) leads to transactivation of the epidermal growth factor (EGF) receptor and activation of mitogen-activated protein kinases (MAPKs), including extracellular-signal-regulated kinase (ERK), Jun N-terminal kinase (JNK) and p38 MAPK. Active MAPKs translocate to the nucleus, resulting in activation of transcription factors and rapid induction of early genes.

## Interactions and regulation (reference wiring, genes placed by orthology)
- GNRHR activates GNAS and GNA11/100080718 [GNAQ]/100080691 [GNAQ].
- GNAS activates ADCY2 group (ADCY2, ADCY3, ADCY6, ADCY7, ADCY8, ADCY9).
- ADCY2 group is linked to PRKACB/PRKACA/PRKX via 3',5'-Cyclic AMP.
- PRKACB/PRKACA/PRKX activates ATF4 by phosphorylation.
- GNA11/100080718 [GNAQ]/100080691 [GNAQ] activates PLCB1.
- PLCB1 is linked to 100681668 [ITPR1] via D-myo-Inositol 1,4,5-trisphosphate.
- 100681668 [ITPR1] is linked to CALM1/100085924 [CALM] via Calcium cation.
- CALM1/100085924 [CALM] activates CAMK2G/CAMK2A.
- MAP3K1 group (MAP3K1, MAP3K3, MAP3K4, 100083301 [MAP3K3], 100091166 [MAP3K4]) activates MAP2K3/MAP2K6 by phosphorylation.
- MAP2K3/MAP2K6 activates MAPK13/MAPK12/MAPK11 by phosphorylation.
- MMP14 binds MMP2.
- MMP2 activates HBEGF.
- HBEGF activates EGFR.
- EGFR activates GRB2.
- GRB2 activates SOS2/SOS1.
- SOS2/SOS1 activates KRAS.
- KRAS activates RAF1.
- RAF1 activates MAP2K1/MAP2K2 by phosphorylation.
- MAP2K1/MAP2K2 activates MAPK1 by phosphorylation.
- CDC42 acts indirectly on MAP3K1.
- MAP3K1 activates MAP2K4 by phosphorylation.
- MAP2K4 activates MAPK9/MAPK8/MAPK10 by phosphorylation.

## Genes
- GNRHR (100093333): gonadotropin-releasing hormone receptor [K04280]
- GNAS (100080392): guanine nucleotide-binding protein G(s) subunit alpha-like [K04632]
- ADCY2 (100089708): adenylate cyclase 2 (brain) [K08042; EC 4.6.1.1]
- ADCY3 (100085901): adenylate cyclase 3 [K08043; EC 4.6.1.1]
- ADCY6 (100081118): adenylate cyclase type 6-like [K08046; EC 4.6.1.1]
- ADCY7 (100076221): adenylate cyclase type 7-like [K08047; EC 4.6.1.1]
- ADCY8 (100077908): adenylate cyclase 8 (brain) [K08048; EC 4.6.1.1]
- ADCY9 (100080569): adenylate cyclase type 9-like [K08049; EC 4.6.1.1]
- PRKACB (100078846): cAMP-dependent protein kinase catalytic subunit alpha-like [K04345; EC 2.7.11.11]
- PRKACA (100088079): cAMP-dependent protein kinase catalytic subunit alpha-like [K04345; EC 2.7.11.11]
- PRKX (100083943): serine/threonine-protein kinase PRKX-like [K04345; EC 2.7.11.11]
- ATF4 (100089902): cyclic AMP-dependent transcription factor ATF-4-like [K04374]
- 100080718: guanine nucleotide-binding protein G(q) subunit alpha-like [K04634]
- 100080691: guanine nucleotide-binding protein G(q) subunit alpha-like [K04634]
- GNA11 (100084804): guanine nucleotide-binding protein subunit alpha-11-like [K04635]
- PLCB1 (100078508): 1-phosphatidylinositol-4 [K05858; EC 3.1.4.11]
- 100681668: inositol 1 [K04958]
- CALM1 (100075369): calmodulin-like [K02183]
- 100085924: uncharacterized LOC100085924 [K02183]
- CAMK2G (100089453): calcium/calmodulin-dependent protein kinase type II subunit gamma-like [K04515; EC 2.7.11.17]
- CAMK2A (100079279): calcium/calmodulin-dependent protein kinase type II subunit alpha-like [K04515; EC 2.7.11.17]
- CACNA1F (100075939): voltage-dependent L-type calcium channel subunit alpha-1F-like [K04853]
- CACNA1S (100093447): voltage-dependent L-type calcium channel subunit alpha-1S-like [K04857]
- MAP3K1 (100076612): mitogen-activated protein kinase kinase kinase 1-like [K04416; EC 2.7.11.25]
- MAP3K3 (100092024): mitogen-activated protein kinase kinase kinase 3 [K04421; EC 2.7.11.25]
- 100083301: mitogen-activated protein kinase kinase kinase 3-like [K04421; EC 2.7.11.25]
- MAP3K4 (100081562): mitogen-activated protein kinase kinase kinase 4-like [K04428; EC 2.7.11.25]
- 100091166: mitogen-activated protein kinase kinase kinase 4-like [K04428; EC 2.7.11.25]
- MAP2K3 (100080734): dual specificity mitogen-activated protein kinase kinase 3-like [K04432; EC 2.7.12.2]
- MAP2K6 (100078394): dual specificity mitogen-activated protein kinase kinase 6-like [K04433; EC 2.7.12.2]
- MAPK13 (100078507): mitogen-activated protein kinase 13-like [K04441; EC 2.7.11.24]
- MAPK12 (100093026): mitogen-activated protein kinase 12-like [K04441; EC 2.7.11.24]
- MAPK11 (100091330): mitogen-activated protein kinase 11-like [K04441; EC 2.7.11.24]
- MAPK7 (100088657): mitogen-activated protein kinase 7-like [K04464; EC 2.7.11.24]
- PLA2G4A (100086135): cytosolic phospholipase A2-like [K16342; EC 3.1.1.4]
- 100085563: cytosolic phospholipase A2 gamma-like [K16342; EC 3.1.1.4]
- PLA2G4D (100088466): cytosolic phospholipase A2 delta-like [K16342; EC 3.1.1.4]
- 100086190: cytosolic phospholipase A2 epsilon-like [K16342; EC 3.1.1.4]
- PLA2G4E (100088450): cytosolic phospholipase A2 epsilon-like [K16342; EC 3.1.1.4]
- 100086783: cytosolic phospholipase A2 gamma-like [K16342; EC 3.1.1.4]
- PLD1 (100083157): phospholipase D1-like [K01115; EC 3.1.4.4]
- CDC42 (100086186): cell division control protein 42 homolog [K04393]
- MAP2K4 (100091407): dual specificity mitogen-activated protein kinase kinase 4-like [K04430; EC 2.7.12.2]
- MAPK9 (100073424): mitogen-activated protein kinase 9 [K04440; EC 2.7.11.24]
- MAPK8 (100076033): mitogen-activated protein kinase 8 [K04440; EC 2.7.11.24]
- MAPK10 (100082590): uncharacterized LOC100082590 [K04440; EC 2.7.11.24]
- CGA (100082555): glycoprotein hormones alpha chain-like [K08522]
- FSHB (100073363): follitropin subunit beta-like [K05250]
- PTK2B (100085161): PTK2B protein tyrosine kinase 2 beta [K05871; EC 2.7.10.2]
- MMP2 (100077120): matrix metallopeptidase 2 (gelatinase A, 72kDa gelatinase, 72kDa type IV collagenase) [K01398; EC 3.4.24.24]
- MMP14 (100091029): matrix metalloproteinase-14-like [K07763; EC 3.4.24.80]
- HBEGF (100093606): proheparin-binding EGF-like growth factor-like [K08523]
- EGFR (100075894): epidermal growth factor receptor [K04361; EC 2.7.10.1]
- GRB2 (100075806): growth factor receptor-bound protein 2-B-like [K04364]
- SOS2 (100084645): son of sevenless homolog 2 (Drosophila) [K03099]
- SOS1 (100078989): son of sevenless homolog 1 (Drosophila) [K03099]
- KRAS (100085430): GTPase KRas-like [K07827]
- RAF1 (100089456): RAF proto-oncogene serine/threonine-protein kinase-like [K04366; EC 2.7.11.1]
- MAP2K1 (100080362): dual specificity mitogen-activated protein kinase kinase 1-like [K04368; EC 2.7.12.2]
- MAP2K2 (100087942): dual specificity mitogen-activated protein kinase kinase 2-like [K04369; EC 2.7.12.2]
- MAPK1 (100085480): mitogen-activated protein kinase 1-like [K04371; EC 2.7.11.24]
